MapMan bin: Vesicle trafficking > exocytic trafficking > secretory vesicle trafficking > ECHIDNA-YIP trafficking complex > component YIP5
Species: Lotus japonicus
Database: MapMan bin assignment (PLAZA 5.0)
Identifier: 22.5.3.2.3
Parent bin: Vesicle trafficking > exocytic trafficking > secretory vesicle trafficking > ECHIDNA-YIP trafficking complex

Genes assigned to this bin (2):
- Lj1g0022131
- Lj1g0010880
